CMP-3-deoxy-D-manno-octulosonate biosynthesis in Agrobacterium albertimagni AOL15

Class: Nucleotide-sugar biosynthesis. Proteins placed by automatic annotation (unreviewed entries).

Sub-pathway: CMP-3-deoxy-D-manno-octulosonate from 3-deoxy-D-manno-octulosonate and CTP
Step 1 of 1: 3-deoxy-manno-octulosonate cytidylyltransferase (EC 2.7.7.38). Genes: kdsB (QWE_06218, K2Q9R4)
  3-deoxy-alpha-D-manno-oct-2-ulosonate + CTP = CMP-3-deoxy-beta-D-manno-octulosonate + diphosphate [RHEA:23448]
